Threonine and Lysine Metabolism in Streptomyces hokutonensis R1 NS 10
Subsystem of EMBL GEMs Streptomyces hokutonensis R1 NS 10, a genome-scale metabolic model of Streptomyces hokutonensis R1 NS 10. It holds 13 reactions and 24 genes.
The model file names no subsystems; reactions are grouped by the subsystem or pathway that their identifiers have in BiGG, VMH, KEGG or MetaCyc, so a group may be only a fragment of its pathway.

1. Aspartate kinase (ASPK), EC 2.7.2.4
   L-Aspartate + ATP <-> 4-Phospho-L-aspartate + ADP  (cytosol)
   Genes: WP_019070326.1

2. Aspartate-semialdehyde dehydrogenase (ASAD), EC 1.2.1.11
   L-Aspartate 4-semialdehyde + NADP+ + Phosphate <-> 4-Phospho-L-aspartate + H+ + NADPH  (cytosol)
   Genes: WP_019065616.1 or WP_019070325.1

3. L-allo-threonine dehydrogenase (ATHRDHr), EC 1.1.1.381
   L-Allo-threonine + NADP+ <-> L-2-Amino-3-oxobutanoate + H+ + NADPH  (cytosol)
   Genes: WP_019075858.1

4. Homoserine dehydrogenase (NADPH) (HSDy), EC 1.1.1.3
   L-Homoserine + NADP+ <-> L-Aspartate 4-semialdehyde + H+ + NADPH  (cytosol)
   Genes: WP_086022050.1

5. Dihydrodipicolinate synthase (DHDPS)
   L-Aspartate 4-semialdehyde + Pyruvate -> 2,3-Dihydrodipicolinate + H+ + 2 H2O  (cytosol)
   Genes: WP_019069839.1 or WP_019071768.1 or WP_019074124.1 or WP_019075408.1

6. Dihydrodipicolinate reductase (NADPH) (DHDPRy), EC 1.3.1.26
   2,3-Dihydrodipicolinate + H+ + NADPH -> NADP+ + 2,3,4,5-Tetrahydrodipicolinate  (cytosol)
   Genes: WP_019075413.1

7. Tetrahydrodipicolinate succinylase (THDPS), EC 2.3.1.117
   H2O + Succinyl-CoA + 2,3,4,5-Tetrahydrodipicolinate -> CoA + N-Succinyl-2-L-amino-6-oxoheptanedioate  (cytosol)
   Genes: WP_019067535.1

8. Succinyldiaminopimelate transaminase (SDPTA), EC 2.6.1.17
   2-Oxoglutarate + N-Succinyl-LL-2,6-diaminoheptanedioate <-> L-Glutamate + N-Succinyl-2-L-amino-6-oxoheptanedioate  (cytosol)
   Genes: WP_019072064.1 or WP_026178809.1

9. Homoserine kinase (HSK), EC 2.7.1.39
   ATP + L-Homoserine -> ADP + H+ + O-Phospho-L-homoserine  (cytosol)
   Genes: WP_019073189.1

10. Threonine synthase (THRS), EC 4.2.3.1
   H2O + O-Phospho-L-homoserine -> Phosphate + L-Threonine  (cytosol)
   Genes: WP_019072478.1 or WP_019073190.1

11. Succinyl-diaminopimelate desuccinylase (SDPDS), EC 3.5.1.18
   H2O + N-Succinyl-LL-2,6-diaminoheptanedioate -> LL-2,6-Diaminoheptanedioate + Succinate  (cytosol)
   Genes: WP_019067897.1 or WP_019069043.1 or WP_019072067.1

12. Diaminopimelate epimerase (DAPE), EC 5.1.1.7
   LL-2,6-Diaminoheptanedioate <-> Meso-2,6-Diaminoheptanedioate  (cytosol)
   Genes: WP_019072891.1

13. Diaminopimelate decarboxylase (DAPDC), EC 4.1.1.20
   Meso-2,6-Diaminoheptanedioate + H+ -> CO2 + L-Lysine  (cytosol)
   Genes: WP_019065838.1 or WP_019066717.1 or WP_019067357.1 or WP_019073192.1

Genes: WP_019065616.1, WP_019070325.1, WP_019070326.1, WP_019075858.1, WP_019065838.1, WP_019066717.1, WP_019067357.1, WP_019073192.1, WP_019072891.1, WP_019075413.1, WP_019069839.1, WP_019071768.1, WP_019074124.1, WP_019075408.1, WP_086022050.1, WP_019073189.1, WP_019067897.1, WP_019069043.1, WP_019072067.1, WP_019072064.1, WP_026178809.1, WP_019067535.1, WP_019072478.1, WP_019073190.1